# Carbohydrate metabolism > oxidative pentose phosphate pathway

Organism: Secale cereale
Source: MapMan bin assignment (PLAZA 5.0)

Carbohydrate metabolism > oxidative pentose phosphate pathway > oxidative phase (13):
- GWHGASIY027402
- GWHGASIY005863
- GWHGASIY009403
- GWHGASIY007401
- GWHGASIY039076
- GWHGASIY035089
- GWHGASIY038923
- GWHGASIY004532
- GWHGASIY007405
- GWHGASIY031391
- GWHGASIY032062
- GWHGASIY031456
- GWHGASIY022442

Carbohydrate metabolism > oxidative pentose phosphate pathway > non-oxidative phase (8):
- GWHGASIY006065
- GWHGASIY008539
- GWHGASIY017772
- GWHGASIY022321
- GWHGASIY022576
- GWHGASIY023325
- GWHGASIY023328
- GWHGASIY027058

Identifier: 3.9
Parent bin: Carbohydrate metabolism
Child terms with annotated genes: Carbohydrate metabolism > oxidative pentose phosphate pathway > oxidative phase (13); Carbohydrate metabolism > oxidative pentose phosphate pathway > non-oxidative phase (8)
